Protein lipoylation via endogenous pathway in Thiomicrorhabdus xiamenensis

Class: Protein modification. Proteins placed by automatic annotation (unreviewed entries).

Sub-pathway: protein N(6)-(lipoyl)lysine from octanoyl-[acyl-carrier-protein]
Step 1 of 2: lipoyl(octanoyl) transferase (EC 2.3.1.181). Genes: lipB (HQN79_08915, A0A7D4NZD0)
  octanoyl-[ACP] + L-lysyl-[protein] = N(6)-octanoyl-L-lysyl-[protein] + holo-[ACP] + H(+) [RHEA:17665]
Step 2 of 2: lipoyl synthase (EC 2.8.1.8). Genes: lipA (HQN79_08920, A0A7D4SJ95)
  [[Fe-S] cluster scaffold protein carrying a second [4Fe-4S](2+) cluster] + N(6)-octanoyl-L-lysyl-[protein] + 2 oxidized [2Fe-2S]-[ferredoxin] + 2 S-adenosyl-L-methionine + 4 H(+) = [[Fe-S] cluster scaffold protein] + N(6)-[(R)-dihydrolipoyl]-L-lysyl-[protein] + 4 Fe(3+) + 2 hydrogen sulfide + 2 5'-deoxyadenosine + 2 L-methionine + 2 reduced [2Fe-2S]-[ferredoxin] [RHEA:16585]
